UMP biosynthesis via salvage pathway in Corynebacterium argentoratense DSM 44202

Class: Pyrimidine metabolism. Proteins placed by automatic annotation (unreviewed entries).

Sub-pathway: UMP from uracil
Step 1 of 1: uracil phosphoribosyltransferase (EC 2.4.2.9). Genes: upp (CARG_07790, U3GVY5)
  UMP + diphosphate = 5-phospho-alpha-D-ribose 1-diphosphate + uracil [RHEA:13017]
